Alpha-ribazole biosynthesis in Methylorubrum salsuginis

Class: Nucleoside biosynthesis. Proteins placed by automatic annotation (unreviewed entries).

Sub-pathway: alpha-ribazole from 5,6-dimethylbenzimidazole
Step 1 of 2: nicotinate-nucleotide--dimethylbenzimidazole phosphoribosyltransferase (EC 2.4.2.21). Genes: cobT (SAMN04488125_102107, A0A1I3ZW04)
  5,6-dimethylbenzimidazole + nicotinate beta-D-ribonucleotide = alpha-ribazole 5'-phosphate + nicotinate + H(+) [RHEA:11196]
